DTDP-L-rhamnose biosynthesis in Roseivivax halotolerans

Class: Carbohydrate biosynthesis. Proteins placed by automatic annotation (unreviewed entries).

Member: dTDP-4-dehydrorhamnose 3,5-epimerase (EC 5.1.3.13). Genes: SAMN05421853_10713 (A0A1I5YX04)
  dTDP-4-dehydro-6-deoxy-alpha-D-glucose = dTDP-4-dehydro-beta-L-rhamnose [RHEA:16969]
Member: dTDP-4-dehydrorhamnose reductase (EC 1.1.1.133). Genes: SAMN05421853_11471 (A0A1I6A2P6), SAMN05421853_11464 (A0A1I6A308)
  dTDP-beta-L-rhamnose + NADP(+) = dTDP-4-dehydro-beta-L-rhamnose + NADPH + H(+) [RHEA:21796]
